Mycolic acid biosynthesis - Hwangdonia lutea
KEGG pathway hws00074
Organism: Hwangdonia lutea (Prokaryotes > Bacteria > Bacteroidota > Hwangdonia)
Projected from a reference pathway through KEGG orthologs, so not all of it need apply to this organism.
Only part of this genome's gene assignments is listed here.
Class: Metabolism > Lipid metabolism

[Reactions]
- Malonyl-CoA + Acyl-carrier protein => Malonyl-[acyl-carrier protein]. Malonyl-CoA + Acyl-carrier protein <=> CoA + Malonyl-[acyl-carrier protein] (R01626, EC 2.3.1.39). Catalysed by [acyl-carrier-protein] S-malonyltransferase: fabD (RNZ46_09135).
